A KEGG organism pathway
Organism: Rugamonas sp. DEMB1 (Prokaryotes > Bacteria > Betaproteobacteria > Rugamonas)
Genes are placed on KEGG's reference pathway by orthology. The organism may not use every step.

[Reaction sequence 1]
1. Pyruvate + Thiamin diphosphate => 2-(alpha-Hydroxyethyl)thiamine diphosphate. Pyruvate + Thiamin diphosphate <=> 2-(alpha-Hydroxyethyl)thiamine diphosphate + CO2 (R00014, EC 1.2.4.1). Catalysed by pyruvate dehydrogenase E1 component: aceE (QC826_04645).
2. 2-(alpha-Hydroxyethyl)thiamine diphosphate + Enzyme N6-(lipoyl)lysine <=> [Dihydrolipoyllysine-residue acetyltransferase] S-acetyldihydrolipoyllysine + Thiamin diphosphate (R03270, EC 1.2.4.1). Catalysed by pyruvate dehydrogenase E1 component: aceE.
3. [Dihydrolipoyllysine-residue acetyltransferase] S-acetyldihydrolipoyllysine <=> Acetyl-CoA + Enzyme N6-(dihydrolipoyl)lysine. Acetyl-CoA + Enzyme N6-(dihydrolipoyl)lysine <=> CoA + [Dihydrolipoyllysine-residue acetyltransferase] S-acetyldihydrolipoyllysine (R02569, EC 2.3.1.12). Catalysed by pyruvate dehydrogenase E2 component (dihydrolipoyllysine-residue acetyltransferase): aceF (QC826_04650).
- Alternative to steps 1-3: Pyruvate => Acetyl-CoA. Pyruvate + CoA + NAD+ <=> Acetyl-CoA + CO2 + NADH + H+ (R00209, EC 1.2.1.104). Catalysed by pyruvate dehydrogenase E1 component: aceE; dihydrolipoyl dehydrogenase: lpdA (QC826_04655), lpdA (QC826_07290), QC826_30295; pyruvate dehydrogenase E2 component (dihydrolipoyllysine-residue acetyltransferase): aceF.
4. Enzyme N6-(dihydrolipoyl)lysine <=> Enzyme N6-(lipoyl)lysine. Enzyme N6-(dihydrolipoyl)lysine + NAD+ <=> Enzyme N6-(lipoyl)lysine + NADH + H+ (R07618, EC 1.8.1.4). Catalysed by dihydrolipoyl dehydrogenase: lpdA, QC826_30295.

[Reaction sequence 2]
1. Acetyl-CoA <=> Acetyl phosphate. Acetyl-CoA + Orthophosphate <=> CoA + Acetyl phosphate (R00230, EC 2.3.1.8). Catalysed by phosphate acetyltransferase: QC826_17510.
2. Acetyl phosphate <=> Acetate. ATP + Acetate <=> ADP + Acetyl phosphate (R00315, EC 2.7.2.1). Catalysed by acetate kinase: QC826_17515.

[Reaction sequence 3]
1. (S)-Malate <=> Pyruvate + CO2. (S)-Malate + NADP+ <=> Pyruvate + CO2 + NADPH + H+ (R00216, EC 1.1.1.40). Catalysed by malate dehydrogenase (oxaloacetate-decarboxylating)(NADP+): QC826_01760.
2. Pyruvate <=> Phosphoenolpyruvate. ATP + Pyruvate + Orthophosphate <=> AMP + Phosphoenolpyruvate + Diphosphate (R00206, EC 2.7.9.1). Catalysed by pyruvate, orthophosphate dikinase: QC826_28455.

[Further reactions]
- Pyruvate <=> Phosphoenolpyruvate. ATP + Pyruvate + H2O <=> AMP + Phosphoenolpyruvate + Orthophosphate (R00199, EC 2.7.9.2). Catalysed by pyruvate, water dikinase: ppsA (QC826_16220).
- Phosphoenolpyruvate => Pyruvate. ATP + Pyruvate <=> ADP + Phosphoenolpyruvate (R00200, EC 2.7.1.40). Catalysed by pyruvate kinase: pyk (QC826_01600).
- Acetyl phosphate => Acetate. Acetyl phosphate + H2O <=> Acetate + Orthophosphate (R00317, EC 3.6.1.7). Catalysed by acylphosphatase: QC826_09020.
- Acetate <=> Acetyl adenylate. ATP + Acetate <=> Diphosphate + Acetyl adenylate (R00316, EC 6.2.1.1). Catalysed by acetyl-CoA synthetase: acs (QC826_22845).
- Acetyl adenylate <=> Acetyl-CoA. Acetyl adenylate + CoA <=> AMP + Acetyl-CoA (R00236, EC 6.2.1.1). Catalysed by acetyl-CoA synthetase: acs.
- Acetyl-CoA => Acetoacetyl-CoA. 2 Acetyl-CoA <=> CoA + Acetoacetyl-CoA (R00238, EC 2.3.1.16, 2.3.1.9). Catalysed by acetyl-CoA C-acetyltransferase: QC826_12180, QC826_28680, QC826_30010, QC826_14105.
- Acetyl-CoA => (S)-Malate. (S)-Malate + CoA <=> Acetyl-CoA + H2O + Glyoxylate (R00472, EC 2.3.3.9). Catalysed by malate synthase: aceB (QC826_12220).
- Acetyl-CoA => Malonyl-CoA. ATP + Acetyl-CoA + HCO3- <=> ADP + Orthophosphate + Malonyl-CoA (R00742, EC 6.4.1.2). Catalysed by acetyl-CoA carboxylase, biotin carboxylase subunit: accC (QC826_02730); acetyl-CoA carboxylase carboxyl transferase subunit alpha: QC826_17715; acetyl-CoA carboxylase carboxyl transferase subunit beta: accD (QC826_06590); acetyl-CoA carboxylase biotin carboxyl carrier protein: accB (QC826_02735).
- Acetyl-CoA => alpha-Isopropylmalate. alpha-Isopropylmalate + CoA <=> Acetyl-CoA + 3-Methyl-2-oxobutanoic acid + H2O (R01213, EC 2.3.3.13). Catalysed by 2-isopropylmalate synthase: QC826_07905, leuA (QC826_18510).
- (R)-Lactate => Pyruvate. (R)-Lactate + Acceptor <=> Pyruvate + Reduced acceptor (R00297, EC 1.1.99.6). Catalysed by D-lactate dehydrogenase: QC826_10050.
- Phosphoenolpyruvate => Pyruvate. Nucleoside triphosphate + Pyruvate <=> NDP + Phosphoenolpyruvate (R02320, EC 2.7.1.40). Catalysed by pyruvate kinase: pyk.
- Oxaloacetate <=> Phosphoenolpyruvate. GTP + Oxaloacetate <=> GDP + Phosphoenolpyruvate + CO2 (R00431, EC 4.1.1.32). Catalysed by phosphoenolpyruvate carboxykinase (GTP): QC826_30540.
- Oxaloacetate <=> Phosphoenolpyruvate. ITP + Oxaloacetate <=> IDP + Phosphoenolpyruvate + CO2 (R00726, EC 4.1.1.32). Catalysed by phosphoenolpyruvate carboxykinase (GTP): QC826_30540.
- (S)-Malate <=> Fumarate. (S)-Malate <=> Fumarate + H2O (R01082, EC 4.2.1.2). Catalysed by fumarate hydratase, class I: QC826_22855.
- (S)-Lactate => Pyruvate. (S)-Lactate + 2 Ferricytochrome c <=> Pyruvate + 2 Ferrocytochrome c + 2 H+ (R00196, EC 1.1.2.3). Catalysed by L-lactate dehydrogenase (cytochrome): QC826_10040.
- Acetaldehyde <=> Acetate. Acetaldehyde + NAD+ + H2O <=> Acetate + NADH + H+ (R00710, EC 1.2.1.3). Catalysed by aldehyde dehydrogenase (NAD+): QC826_17975.
- Acetaldehyde <=> Acetate. Acetaldehyde + NADP+ + H2O <=> Acetate + NADPH + H+ (R00711, EC 1.2.1.-). Catalysed by aldehyde dehydrogenase: QC826_25430.
- Ethanol <=> Acetaldehyde. Ethanol + NAD+ <=> Acetaldehyde + NADH + H+ (R00754, EC 1.1.1.1). Catalysed by S-(hydroxymethyl)glutathione dehydrogenase / alcohol dehydrogenase: QC826_24670; alcohol dehydrogenase, propanol-preferring: QC826_09550, QC826_11885.
- (R)-S-Lactoylglutathione => (R)-Lactate. (R)-S-Lactoylglutathione + H2O <=> Glutathione + (R)-Lactate (R01736, EC 3.1.2.6). Catalysed by hydroxyacylglutathione hydrolase: gloB (QC826_12225).
- (R)-S-Lactoylglutathione <=> Methylglyoxal. (R)-S-Lactoylglutathione <=> Glutathione + Methylglyoxal (R02530, EC 4.4.1.5). Catalysed by lactoylglutathione lyase: gloA (QC826_01180).
- Ethanol <=> Acetaldehyde. Ethanol + 2 Ferricytochrome c <=> 2 Ferrocytochrome c + Acetaldehyde + 2 H+ (R05198, EC 1.1.2.8). Catalysed by alcohol dehydrogenase (cytochrome c): QC826_25420.

[Other genes on the map]
- QC826_29845: glyoxylate/hydroxypyruvate reductase

Name of this pathway: Pyruvate metabolism - Rugamonas sp. DEMB1
KEGG pathway rug00620
Class: Metabolism > Carbohydrate metabolism

[Modules complete in this genome]
- Phosphate acetyltransferase-acetate kinase pathway, acetyl-CoA => acetate (M00579)
- Pyruvate oxidation, pyruvate => acetyl-CoA (M00307)
- CAM (Crassulacean acid metabolism), light (M00169)
